Cell cycle organisation > mitosis and meiosis > sister chromatid separation > cohesin dissociation > centromeric cohesion protection factor (PANS1)
Populus trichocarpa, MapMan bin assignment (PLAZA 5.0)

Identifier: 13.3.4.4.1
Parent bin: Cell cycle organisation > mitosis and meiosis > sister chromatid separation > cohesin dissociation

Genes assigned to this bin (1):
- LOC7454863 (protein PATRONUS 2)
